Vesicle trafficking > ER export trafficking > Coat protein II (COPII) coatomer machinery > coat protein complex
Petunia axillaris, MapMan bin assignment (PLAZA 5.0)

Identifier: 22.1.1.1
Parent bin: Vesicle trafficking > ER export trafficking > Coat protein II (COPII) coatomer machinery
Child terms with annotated genes: Vesicle trafficking > ER export trafficking > Coat protein II (COPII) coatomer machinery > coat protein complex > scaffolding component Sec13 (13); Vesicle trafficking > ER export trafficking > Coat protein II (COPII) coatomer machinery > coat protein complex > scaffolding component Sec31 (1); Vesicle trafficking > ER export trafficking > Coat protein II (COPII) coatomer machinery > coat protein complex > Sec23/24 cargo adaptor subcomplex (7)

Vesicle trafficking > ER export trafficking > Coat protein II (COPII) coatomer machinery > coat protein complex > scaffolding component Sec13 (13):
Peaxi162Scf00103g00081, Peaxi162Scf00261g00053, Peaxi162Scf00706g00122, Peaxi162Scf00347g00098, Peaxi162Scf00774g00226, Peaxi162Scf00317g00616, Peaxi162Scf47975g00001, Peaxi162Scf00129g00710, Peaxi162Scf00700g00071, Peaxi162Scf00038g00920, Peaxi162Scf47975g00002, Peaxi162Scf00385g00056, Peaxi162Scf00832g00327

Vesicle trafficking > ER export trafficking > Coat protein II (COPII) coatomer machinery > coat protein complex > scaffolding component Sec31 (1):
Peaxi162Scf01108g00213

Vesicle trafficking > ER export trafficking > Coat protein II (COPII) coatomer machinery > coat protein complex > Sec23/24 cargo adaptor subcomplex (7):
Peaxi162Scf00017g02636, Peaxi162Scf00254g00617, Peaxi162Scf00286g00937, Peaxi162Scf00423g00610, Peaxi162Scf00431g00311, Peaxi162Scf00592g00451, Peaxi162Scf00981g00314
